Autophagy - other - Guillardia theta
KEGG pathway gtt04136
Organism: Guillardia theta (Eukaryotes > Protists > other Eukaryota > Cryptomonads)
Genes are placed on KEGG's reference pathway by orthology. The organism may not use every step.
Class: Cellular Processes > Transport and catabolism

Interactions and regulation (reference wiring, genes placed by orthology)
Key: -> activation, -| inhibition, => induced expression, =| repressed expression, --- binding, -+- dissociation, ..> indirect effect, -/- lost interaction, ... state change.
GUITHDRAFT_81643 [RAPTOR] --- GUITHDRAFT_138504 [MTOR]
GUITHDRAFT_138504 [MTOR] --- GUITHDRAFT_63812 [MLST8]
the complex of GUITHDRAFT_81643 [RAPTOR] + GUITHDRAFT_138504 [MTOR] + GUITHDRAFT_63812 [MLST8] -| GUITHDRAFT_106165 [ATG11] (phosphorylation)
the complex of GUITHDRAFT_81643 [RAPTOR] + GUITHDRAFT_138504 [MTOR] + GUITHDRAFT_63812 [MLST8] -> GUITHDRAFT_165999 [IGBP1]
GUITHDRAFT_165999 [IGBP1] -> GUITHDRAFT_158324 [PPP2C] group (GUITHDRAFT_158324 [PPP2C], GUITHDRAFT_158392 [PPP2C], GUITHDRAFT_56366 [PPP2C], GUITHDRAFT_71517 [PPP2C])
GUITHDRAFT_158324 [PPP2C] group -| GUITHDRAFT_106165 [ATG11] (dephosphorylation)
VPS34B/GUITHDRAFT_78237 [PIK3C3] -> 1-Phosphatidyl-D-myo-inositol (phosphorylation)
GUITHDRAFT_101619 [ATG10L] -> GUITHDRAFT_147390 [ATG12]
GUITHDRAFT_162213 [ATG5] --- GUITHDRAFT_147390 [ATG12]
the complex of GUITHDRAFT_147390 [ATG12] + GUITHDRAFT_162213 [ATG5] -> GUITHDRAFT_83653 [GABARAP]/GUITHDRAFT_96348 [GABARAP] (indirect effect)
the complex of GUITHDRAFT_147390 [ATG12] + GUITHDRAFT_162213 [ATG5] -> GUITHDRAFT_161501 [ATG3]
GUITHDRAFT_161501 [ATG3] -> GUITHDRAFT_83653 [GABARAP]/GUITHDRAFT_96348 [GABARAP]
GUITHDRAFT_143439 [ATG4] -> GUITHDRAFT_83653 [GABARAP]/GUITHDRAFT_96348 [GABARAP]
GUITHDRAFT_143439 [ATG4] -| the complex of GUITHDRAFT_83653 [GABARAP]/GUITHDRAFT_96348 [GABARAP] + Phosphatidylethanolamine
GUITHDRAFT_86202 [ATG7] -> GUITHDRAFT_147390 [ATG12]; GUITHDRAFT_83653 [GABARAP]/GUITHDRAFT_96348 [GABARAP]

Genes
GUITHDRAFT_81643: hypothetical protein [K07204]
GUITHDRAFT_138504: hypothetical protein [K07203; EC 2.7.11.1]
GUITHDRAFT_63812: hypothetical protein [K08266]
GUITHDRAFT_106165: hypothetical protein [K08330]
GUITHDRAFT_165999: hypothetical protein [K17606]
GUITHDRAFT_158324: hypothetical protein [K04382; EC 3.1.3.16]
GUITHDRAFT_158392: hypothetical protein [K04382; EC 3.1.3.16]
GUITHDRAFT_56366: hypothetical protein [K04382; EC 3.1.3.16]
GUITHDRAFT_71517: hypothetical protein [K04382; EC 3.1.3.16]
VPS34B (GUITHDRAFT_116559): phosphatidylinositol 3-kinase Vps34B [K00914; EC 2.7.1.137]
GUITHDRAFT_78237: hypothetical protein [K00914; EC 2.7.1.137]
GUITHDRAFT_147390: hypothetical protein [K08336]
GUITHDRAFT_162213: hypothetical protein [K08339]
GUITHDRAFT_86202: hypothetical protein [K08337]
GUITHDRAFT_101619: hypothetical protein [K17888]
GUITHDRAFT_161501: hypothetical protein [K08343]
GUITHDRAFT_83653: hypothetical protein [K08341]
GUITHDRAFT_96348: hypothetical protein [K08341]
GUITHDRAFT_143439: hypothetical protein [K08342; EC 3.4.22.-]
